Regulon: AALP_AA8G490700 targets
Species: Arabis alpina
Database: PlantRegMap
Method: promoter motif matches that lie in conserved elements or pass the FunTFBS conservation filter

Targets with a functional binding site (FunTFBS) (9):
AALP_AA5G211100, AALP_AA7G209900, AALP_AA8G277300, AALP_AA8G286700, AALP_AA8G081300, AALP_AA7G262600, AALP_AA3G156200, AALP_AA6G153000, AALP_AA5G211200

Targets with a motif in a conserved element (20):
AALP_AA1G154300, AALP_AA2G115300, AALP_AA3G321300, AALP_AA3G365900, AALP_AA5G038500, AALP_AA5G140600, AALP_AA5G222900, AALP_AA5G234100, AALP_AA5G235000, AALP_AA5G274600, AALP_AA5G283900, AALP_AA6G048400, AALP_AA6G048500, AALP_AA6G052700, AALP_AA6G114100, AALP_AA6G188000, AALP_AA7G014500, AALP_AA7G238600, AALP_AA7G239300, AALP_AA8G008400
